Organism: Bordetella genomosp. 7. Proteins placed by automatic annotation (unreviewed entries).

Sub-pathway: 5-phospho-alpha-D-ribose 1-diphosphate from D-ribose 5-phosphate (route I)
Step 1 of 1: ribose-phosphate diphosphokinase (EC 2.7.6.1). Genes: prs (CAL19_15055, A0A261QWR4)
  D-ribose 5-phosphate + ATP = 5-phospho-alpha-D-ribose 1-diphosphate + AMP + H(+) [RHEA:15609]

Sub-pathway: 5-phospho-alpha-D-ribose 1-diphosphate from D-ribose 5-phosphate (route II)
Step 3 of 3: ribose 1,5-bisphosphate phosphokinase (EC 2.7.4.23). Genes: phnN (CAL19_13520, A0A261R183)
  alpha-D-ribose 1,5-bisphosphate + ATP = 5-phospho-alpha-D-ribose 1-diphosphate + ADP [RHEA:20109]

Pathway: 5-phospho-alpha-D-ribose 1-diphosphate biosynthesis (metabolic intermediate biosynthesis) in Bordetella genomosp. 7.
